A KEGG organism pathway
Organism: Streptomyces violaceoruber (Prokaryotes > Bacteria > Actinomycetota > Streptomyces)
Derived from the reference map by orthology, which does not show that the pathway is active here.

## Interactions and regulation (reference wiring, genes placed by orthology)
* Key: -> activation, -| inhibition, => induced expression, =| repressed expression, --- binding, -+- dissociation, ..> indirect effect, -/- lost interaction, ... state change.
* B1H20_25270 [MMAB] -> Cob(II)alamin (binding/association)
* Cobamide coenzyme -> B1H20_00865 [MUT]/B1H20_00870 [MUT]
* Cobamide coenzyme --- B1H20_00875 [MMAA]/B1H20_25365 [MMAA]
* B1H20_00875 [MMAA]/B1H20_25365 [MMAA] --- B1H20_00865 [MUT]/B1H20_00870 [MUT]

## Genes
* B1H20_25270: ATP:cob(I)alamin adenosyltransferase [K00798; EC 2.5.1.17]
* B1H20_00875: methylmalonyl Co-A mutase-associated GTPase MeaB [K07588; EC 3.6.5.-]
* B1H20_25365: methylmalonyl Co-A mutase-associated GTPase MeaB [K07588; EC 3.6.5.-]
* B1H20_00865: methylmalonyl-CoA mutase [K01847; EC 5.4.99.2]
* B1H20_00870: methylmalonyl-CoA mutase [K01847; EC 5.4.99.2]
* B1H20_05235: methionine synthase [K00548; EC 2.1.1.13]

The pathway described above: Cobalamin transport and metabolism - Streptomyces violaceoruber
KEGG pathway svu04980
Class: Organismal Systems > Digestive system
